NAD(+) biosynthesis in Hymenobacter psychrotolerans DSM 18569

Class: Cofactor biosynthesis. Proteins placed by automatic annotation (unreviewed entries).

Sub-pathway: nicotinate D-ribonucleotide from nicotinate
Step 1 of 1: nicotinate phosphoribosyltransferase (EC 6.3.4.21). Genes: SAMN02746009_03040 (A0A1M7BX67)
  5-phospho-alpha-D-ribose 1-diphosphate + nicotinate + ATP + H2O = nicotinate beta-D-ribonucleotide + ADP + phosphate + diphosphate [RHEA:36163]

Sub-pathway: quinolinate from L-kynurenine
Step 1 of 3: kynurenine 3-monooxygenase (EC 1.14.13.9). Genes: kmo (SAMN02746009_00314, A0A1M6PQZ5)
  L-kynurenine + NADPH + O2 + H(+) = 3-hydroxy-L-kynurenine + NADP(+) + H2O [RHEA:20545]
Step 2 of 3: kynureninase (EC 3.7.1.3). Genes: kynU (SAMN02746009_00320, A0A1M6PRU0)
  L-kynurenine + H2O = anthranilate + L-alanine + H(+) [RHEA:16813]
  3-hydroxy-L-kynurenine + H2O = 3-hydroxyanthranilate + L-alanine + H(+) [RHEA:25143]
Step 3 of 3: 3-hydroxyanthranilate 3,4-dioxygenase (EC 1.13.11.6). Genes: nbaC (SAMN02746009_00324, A0A1M6PS94)
  3-hydroxyanthranilate + O2 = (2Z,4Z)-2-amino-3-carboxymuconate 6-semialdehyde [RHEA:17953]

Sub-pathway: nicotinate D-ribonucleotide from quinolinate
Step 1 of 1: nicotinate-nucleotide diphosphorylase (carboxylating) (EC 2.4.2.19). Genes: SAMN02746009_03117 (A0A1M7CBA9)
  nicotinate beta-D-ribonucleotide + CO2 + diphosphate = quinolinate + 5-phospho-alpha-D-ribose 1-diphosphate + 2 H(+) [RHEA:12733]

Sub-pathway: deamido-NAD(+) from nicotinate D-ribonucleotide
Step 1 of 1: nicotinate-nucleotide adenylyltransferase (EC 2.7.7.18). Genes: nadD (SAMN02746009_00639, A0A1M6R9P2)
  nicotinate beta-D-ribonucleotide + ATP + H(+) = deamido-NAD(+) + diphosphate [RHEA:22860]

Sub-pathway: NAD(+) from deamido-NAD(+) (L-Gln route)
Step 1 of 1: NAD(+) synthase (glutamine-hydrolyzing) (EC 6.3.5.1). Genes: nadE (SAMN02746009_03214, A0A1M7CRG7)
  deamido-NAD(+) + L-glutamine + ATP + H2O = L-glutamate + AMP + diphosphate + NAD(+) + H(+) [RHEA:24384]
